# Predicted complex PDGFRL-SGSM1
Organism: Homo sapiens
Complex Portal accession: CPX-17112

Components:
- PDGFRL (Platelet-derived growth factor receptor-like protein, UniProt Q15198)
- SGSM1 (Small G protein signaling modulator 1, UniProt Q2NKQ1)

hu.MAP: huMAP3_07474.1
Evidence: machine learning method evidence used in automatic assertion (ECO:0008004)